# RNA biosynthesis > transcriptional regulation > transcriptional repression > PPD-KIX repressor complex

Organism: Lotus japonicus
Source: MapMan bin assignment (PLAZA 5.0)

RNA biosynthesis > transcriptional regulation > transcriptional repression > PPD-KIX repressor complex > component PEAPOD (1):
- Lj5g0008364

RNA biosynthesis > transcriptional regulation > transcriptional repression > PPD-KIX repressor complex > component KIX (1):
- Lj4g0026849

Identifier: 15.5.51.7
Parent bin: RNA biosynthesis > transcriptional regulation > transcriptional repression
Child terms with annotated genes: RNA biosynthesis > transcriptional regulation > transcriptional repression > PPD-KIX repressor complex > component PEAPOD (1); RNA biosynthesis > transcriptional regulation > transcriptional repression > PPD-KIX repressor complex > component KIX (1)
